RNA biosynthesis > RNA polymerase II-dependent transcription > transcription co-activation > MEDIATOR complex > head module > component MED30
Panicum hallii, MapMan bin assignment (PLAZA 5.0)

Identifier: 15.3.4.4.1.10
Parent bin: RNA biosynthesis > RNA polymerase II-dependent transcription > transcription co-activation > MEDIATOR complex > head module

Genes assigned to this bin (1):
- Pahal.7G124200
